EMBL GEMs Lysinibacillus massiliensis 4400831 CIP 108448 CCUG 49529: Sulfur metabolism
Organism: Lysinibacillus massiliensis 4400831 CIP 108448 CCUG 49529
3 reactions and 1 gene.
The model file names no subsystems; reactions are grouped by the subsystem or pathway that their identifiers have in BiGG, VMH, KEGG or MetaCyc, so a group may be only a fragment of its pathway.

- Reduced FMN + O2 + Taurine -> Aminoacetaldehyde + FMN + H+ + H2O + Sulfite in the cytosol. FMNH2 dependent monooxygenase, no gene assigned.
- Aminoacetaldehyde + H2O + NAD+ -> Glycine + 2 H+ + NADH in the cytosol. Aminoacetaldehyde oxidation, encoded by WP_036172359.1.
- 2 Reduced glutathione + Thiosulfate <-> Oxidized glutathione + Hydrogen sulfide + Sulfite in the cytosol. Thiosulfate Reductase (EC 2.8.1.3), no gene assigned.